# One carbon pool by folate - Cordyceps militaris
KEGG pathway cmt00670
Organism: Cordyceps militaris (Eukaryotes > Fungi > Ascomycetes > Sordariomycetes)
Genes are placed on KEGG's reference pathway by orthology. The organism may not use every step.
Class: Metabolism > Metabolism of cofactors and vitamins

[C1-unit interconversion, eukaryotes (module M00141, partly present)]
1) Tetrahydrofolate <=> 5,10-Methylenetetrahydrofolate. 5,10-Methylenetetrahydrofolate + Glycine + H2O <=> Tetrahydrofolate + L-Serine (R00945, EC 2.1.2.1). Catalysed by glycine hydroxymethyltransferase: CCM_00764, CCM_01317.
2) 5,10-Methylenetetrahydrofolate <=> 5,10-Methenyltetrahydrofolate. 5,10-Methylenetetrahydrofolate + NAD+ <=> 5,10-Methenyltetrahydrofolate + NADH (R01218, EC 1.5.1.15). Catalysed by methylenetetrahydrofolate dehydrogenase (NAD+): CCM_02303.
3) 5,10-Methenyltetrahydrofolate <=> 10-Formyltetrahydrofolate. Reaction R01655. No gene is listed for this step.
4) 10-Formyltetrahydrofolate <=> Tetrahydrofolate. Reaction R00943. No gene is listed for this step.

[Further reactions]
* Tetrahydrofolate <=> 5,10-Methylenetetrahydrofolate. [Protein]-S8-aminomethyldihydrolipoyllysine + Tetrahydrofolate <=> Dihydrolipoylprotein + 5,10-Methylenetetrahydrofolate + Ammonia (R04125, EC 2.1.2.10). Catalysed by glycine cleavage system T protein (aminomethyltransferase): CCM_06828.
* 5,10-Methylenetetrahydrofolate => 5-Methyltetrahydrofolate. 5-Methyltetrahydrofolate + NADP+ <=> 5,10-Methylenetetrahydrofolate + NADPH + H+ (R01224, EC 1.5.1.53). Catalysed by methylenetetrahydrofolate reductase (NADPH): CCM_04157, CCM_05621.
* 5,10-Methylenetetrahydrofolate <=> Dihydrofolate. dUMP + 5,10-Methylenetetrahydrofolate <=> Dihydrofolate + dTMP (R02101, EC 2.1.1.45). Catalysed by thymidylate synthase: CCM_02881.
* Dihydrofolate <=> Tetrahydrofolate. Tetrahydrofolate + NAD+ <=> Dihydrofolate + NADH + H+ (R00936, EC 1.5.1.3). Catalysed by dihydrofolate reductase: CCM_01813.
* Dihydrofolate <=> Tetrahydrofolate. Tetrahydrofolate + NADP+ <=> Dihydrofolate + NADPH + H+ (R00939, EC 1.5.1.3). Catalysed by dihydrofolate reductase: CCM_01813.
* 5,10-Methenyltetrahydrofolate => Folinic acid. Folinic acid <=> 5,10-Methenyltetrahydrofolate + H2O (R02300, EC 2.1.2.10). Catalysed by glycine cleavage system T protein (aminomethyltransferase): CCM_06828.
* Folinic acid => 5,10-Methenyltetrahydrofolate. ATP + Folinic acid + H+ <=> ADP + Orthophosphate + 5,10-Methenyltetrahydrofolate (R02301, EC 6.3.3.2). Catalysed by 5-formyltetrahydrofolate cyclo-ligase: CCM_06760.
* 5,10-Methenyltetrahydrofolate => Tetrahydrofolate. 5'-Phosphoribosylglycinamide + 5,10-Methenyltetrahydrofolate + H2O <=> 5'-Phosphoribosyl-N-formylglycinamide + Tetrahydrofolate (R04326, EC 2.1.2.2). Catalysed by phosphoribosylglycinamide formyltransferase: CCM_09067.
* 10-Formyltetrahydrofolate => Tetrahydrofolate. 10-Formyltetrahydrofolate + H2O <=> Formate + Tetrahydrofolate (R00944, EC 3.5.1.10). Catalysed by formyltetrahydrofolate deformylase: CCM_09394.
* 10-Formyltetrahydrofolate <=> Tetrahydrofolate. 10-Formyltetrahydrofolate + 5'-Phosphoribosylglycinamide <=> Tetrahydrofolate + 5'-Phosphoribosyl-N-formylglycinamide (R04325, EC 2.1.2.2). Catalysed by phosphoribosylglycinamide formyltransferase: CCM_09067.
* 10-Formyltetrahydrofolate <=> Tetrahydrofolate. 10-Formyltetrahydrofolate + 1-(5'-Phosphoribosyl)-5-amino-4-imidazolecarboxamide <=> Tetrahydrofolate + 1-(5'-Phosphoribosyl)-5-formamido-4-imidazolecarboxamide (R04560, EC 2.1.2.3). Catalysed by phosphoribosylaminoimidazolecarboxamide formyltransferase / IMP cyclohydrolase: CCM_05543.
* Folate => Tetrahydrofolate. Tetrahydrofolate + 2 NAD+ <=> Folate + 2 NADH + 2 H+ (R00937, EC 1.5.1.3). Catalysed by dihydrofolate reductase: CCM_01813.
* Folate => Tetrahydrofolate. Tetrahydrofolate + 2 NADP+ <=> Folate + 2 NADPH + 2 H+ (R00940, EC 1.5.1.3). Catalysed by dihydrofolate reductase: CCM_01813.
* Folate <=> Dihydrofolate. Dihydrofolate + NAD+ <=> Folate + NADH + H+ (R02235, EC 1.5.1.3). Catalysed by dihydrofolate reductase: CCM_01813.
* Folate <=> Dihydrofolate. Dihydrofolate + NADP+ <=> Folate + NADPH + H+ (R02236, EC 1.5.1.3). Catalysed by dihydrofolate reductase: CCM_01813.

[Modules complete in this genome]
* Methionine degradation (M00035)
* Cysteine biosynthesis, homocysteine + serine => cysteine (M00338)
* Glycine cleavage system (M00621)
